# Chromatin organisation > DNA methylation > RNA-independent DNA methylation > BRAT1-BRP1 anti-silencing regulator complex > component BRP1

Organism: Arabidopsis thaliana
Source: MapMan bin assignment (PLAZA 5.0)

Genes assigned to this bin (1):
- AT3G15120 (P-loop containing nucleoside triphosphate hydrolases superfamily protein)

Identifier: 12.5.2.6.2
Parent bin: Chromatin organisation > DNA methylation > RNA-independent DNA methylation > BRAT1-BRP1 anti-silencing regulator complex
